Organism: Miscanthus sinensis
Source: MapMan bin assignment (PLAZA 5.0)

Genes assigned to this bin (6):
Misin11G143500 Misin11G143300 Misin11G143400 Misin12G148600 Misin12G149000 Misin12G148900

MapMan bin: Amino acid metabolism > degradation > threonine > threonine aldolase
Identifier: 4.2.5.1
Parent bin: Amino acid metabolism > degradation > threonine
